L-threonine biosynthesis in Streptomyces kasugaensis

Class: Amino-acid biosynthesis. Proteins placed by automatic annotation (unreviewed entries).

Sub-pathway: L-threonine from L-aspartate
Step 1 of 5: aspartate kinase (EC 2.7.2.4). Genes: EYS09_31960 (A0A4Q9HLQ0), EYS09_21260 (A0A4Q9HRX2)
  L-aspartate + ATP = 4-phospho-L-aspartate + ADP [RHEA:23776]
Step 2 of 5: aspartate-semialdehyde dehydrogenase (EC 1.2.1.11). Genes: asd (EYS09_31955, A0A4Q9HLQ7), asd (EYS09_07305, A0A4Q9HYF8)
  L-aspartate 4-semialdehyde + phosphate + NADP(+) = 4-phospho-L-aspartate + NADPH + H(+) [RHEA:24284]
Step 3 of 5: homoserine dehydrogenase (EC 1.1.1.3). Genes: EYS09_26955 (A0A4Q9HQA9)
  L-homoserine + NAD(+) = L-aspartate 4-semialdehyde + NADH + H(+) [RHEA:15757]
  L-homoserine + NADP(+) = L-aspartate 4-semialdehyde + NADPH + H(+) [RHEA:15761]
Step 4 of 5: homoserine kinase (EC 2.7.1.39). Genes: thrB (EYS09_26945, A0A4Q9HP34)
  L-homoserine + ATP = O-phospho-L-homoserine + ADP + H(+) [RHEA:13985]
Step 5 of 5: threonine synthase (EC 4.2.3.1). Genes: EYS09_26950 (A0A4Q9HP42)
  O-phospho-L-homoserine + H2O = L-threonine + phosphate [RHEA:10840]
